indole-3-acetate inactivation VIII

Organism: Helianthus annuus
Source: SunflowerCyc enzyme list, placed on PMN pathways by enzyme name (computationally predicted pathway/genome database)

Reactions in order:
1. (indol-3-yl)acetate + L-phenylalanine + ATP => H+ + indole-3-acetyl-phenylalanine + AMP + diphosphate (EC 6.3; RXN-9084)
   enzyme: indole-3-acetyl-phenylalanine synthetase, encoded by HanXRQChr04g0128541, HanXRQChr09g0264461, HanXRQChr05g0159301, HanXRQChr05g0159321, HanXRQChr13g0407511, HanXRQChr13g0407811, HanXRQChr14g0449531, HanXRQChr14g0439191, HanXRQChr06g0163891, HanXRQChr11g0322561, HanXRQChr11g0322731, HanXRQChr11g0332131, HanXRQChr08g0234121, HanXRQChr10g0288671, HanXRQChr10g0298781
2. (indol-3-yl)acetate + L-valine + ATP => H+ + indole-3-acetyl-valine + AMP + diphosphate (EC 6.3; RXN-9083)
   enzyme: indole-3-acetyl-valine synthetase, encoded by HanXRQChr04g0128541, HanXRQChr09g0264461, HanXRQChr05g0159301, HanXRQChr05g0159321, HanXRQChr13g0407511, HanXRQChr13g0407811, HanXRQChr14g0449531, HanXRQChr14g0439191, HanXRQChr11g0322561, HanXRQChr11g0332131, HanXRQChr08g0234121, HanXRQChr10g0288671, HanXRQChr10g0298781
3. (indol-3-yl)acetate + L-glutamine + ATP => H+ + indole-3-acetyl-glutamine + AMP + diphosphate (EC 6.3; RXN-2948)
   enzyme: indole-3-acetyl-glutamine synthetase, encoded by HanXRQChr05g0159301, HanXRQChr05g0159321, HanXRQChr13g0407511, HanXRQChr06g0163891, HanXRQChr11g0322731, HanXRQChr11g0332131, HanXRQChr08g0234121, HanXRQChr10g0298781
   follows step 1
4. (indol-3-yl)acetate + L-glutamate + ATP => H+ + indole-3-acetyl-glutamate + AMP + diphosphate (EC 6.3; RXN-2947)
   enzyme: indole-3-acetyl-glutamate synthetase, encoded by HanXRQChr04g0128541, HanXRQChr09g0264461, HanXRQChr05g0159301, HanXRQChr05g0159321, HanXRQChr13g0407511, HanXRQChr13g0407811, HanXRQChr14g0449531, HanXRQChr14g0439191, HanXRQChr06g0163891, HanXRQChr11g0322561, HanXRQChr11g0322731, HanXRQChr11g0332131, HanXRQChr08g0234121, HanXRQChr10g0288671, HanXRQChr10g0298781
   follows step 1, 2
5. (indol-3-yl)acetate + L-aspartate + ATP => H+ + indole-3-acetyl-L-aspartate + AMP + diphosphate (EC 6.3; RXN-2946)
   enzyme: indole-3-acetyl-aspartate synthetase, encoded by HanXRQChr04g0128541, HanXRQChr09g0264461, HanXRQChr05g0159301, HanXRQChr05g0159321, HanXRQChr13g0407511, HanXRQChr13g0407811, HanXRQChr14g0449531, HanXRQChr14g0439191, HanXRQChr06g0163891, HanXRQChr11g0322561, HanXRQChr11g0322731, HanXRQChr11g0332131, HanXRQChr08g0234121, HanXRQChr10g0288671, HanXRQChr10g0298781
   follows step 1, 2, 3
6. (indol-3-yl)acetate + L-alanine + ATP => H+ + indole-3-acetyl-L-alanine + AMP + diphosphate (EC 6.3; RXN-2944)
   enzyme: indole-3-acetyl-alanine synthetase, encoded by HanXRQChr05g0159301, HanXRQChr05g0159321, HanXRQChr13g0407511, HanXRQChr06g0163891, HanXRQChr11g0322731, HanXRQChr11g0332131, HanXRQChr08g0234121, HanXRQChr10g0298781
   follows step 1, 2, 3, 4
7. (indol-3-yl)acetate + L-leucine + ATP => H+ + indole-3-acetyl-L-leucine + diphosphate + AMP (EC 6.3; RXN-2945)
   no enzyme is linked to this step in the database
   follows step 1, 2, 3, 4, 5

Genes (15): HanXRQChr04g0128541, HanXRQChr09g0264461, HanXRQChr05g0159301, HanXRQChr05g0159321, HanXRQChr13g0407511, HanXRQChr13g0407811, HanXRQChr14g0449531, HanXRQChr14g0439191, HanXRQChr06g0163891, HanXRQChr11g0322561, HanXRQChr11g0322731, HanXRQChr11g0332131, HanXRQChr08g0234121, HanXRQChr10g0288671, HanXRQChr10g0298781

Identifier: PWY-6219
Synonyms: IAA-amino acid conjugate biosynthesis; indole-3-acetyl-amino acid conjugate biosynthesis; IAA-amide conjugate biosynthesis
Pathway class: Indole-3-acetate Inactivation
Evidence in the reference record: experimental
References: PMID 15659623

Summary (from the reference record of this pathway):
Indole-3-acetic acid (IAA), a prevalent form of auxin, is an important phytohormone that affects many aspects of plant development throughout the whole plant life cycle. IAA also plays a crucial role in allowing plants to respond to the biotic and abiotic stimuli they encounter [PMID 15749753]. IAA is subject to a number of biochemical modifications that regulate its activity and allow plants to fine tune their levels of active auxin [PMID 15749753]. IAA can be conjugated to a number of amino acids through the activity of enzymes with structural similarity to the firefly luciferase family of adenylate forming enzymes [PMID 15659623]. Some of these amino acid modifications can be reversed through the activity of amido hydrolases [PMID 7792259, 10072397], suggesting that some compounds, such as IAA-alanine and IAA-leucine, are storage forms of auxin that can be metabolized to contribute to the pool of free auxin [PMID 15659623]. Other IAA-amino acid conjugates, such as IAA-aspartate, are targeted for further breakdown ([PMID 9733548] (see indole-3-acetate degradation IV) and act as intermediates in IAA catabolic pathways. Given the importance of auxin homeostatic maintenance, the transcripts encoding several IAA-amido synthetases are up-regulated in response to applications of free auxin (rev in [PMID 15659623]). Together with an array of other IAA-based modification pathways (see superpathway of indole-3-acetate conjugate biosynthesis), IAA-amino acid conjugation appears to play a vital role in regulating the active levels of a potent phytohormone.
